MapMan bin: Photosynthesis > photophosphorylation > photosystem I > assembly and maintenance > assembly factor (HCF101)
Species: Cenchrus purpureus
Database: MapMan bin assignment (PLAZA 5.0)
Identifier: 1.1.4.3.1
Parent bin: Photosynthesis > photophosphorylation > photosystem I > assembly and maintenance

Genes assigned to this bin (2):
- GWHGAORA031819
- GWHGAORA044633
